Regulon: LOC106296986 targets
Species: Brassica oleracea
Database: PlantRegMap
Product: axial regulator YABBY 1
Method: promoter motif matches that lie in conserved elements or pass the FunTFBS conservation filter

Targets with a functional binding site (FunTFBS) (4):
LOC106306034, LOC106300815, LOC106331123, LOC106297614

Targets with a motif in a conserved element (29):
LOC106295701 LOC106296347 LOC106297184 LOC106298568 LOC106299563 LOC106301136 LOC106301661 LOC106305161 LOC106306236 LOC106307846 LOC106307945 LOC106308193 LOC106308605 LOC106311360 LOC106311651 LOC106314078 LOC106317583 LOC106317880 LOC106319044 LOC106320399 LOC106325010 LOC106328546 LOC106329852 LOC106333889 LOC106341804
LOC106341999 LOC106342111 LOC106344758 LOC106345029
